Target: AMOTL1
Organism: Homo sapiens
Evidence: text mining, prediction, high-throughput screens or automatic expansion of pathway diagrams; not curated as such by hand
Identifier: Q8IY63
Protein name: Angiomotin-like protein 1

Text-mined or predicted regulation:
- AR (Androgen receptor) regulates transcription of AMOTL1 [HTRIdb, ReMap, DoRothEA confidence D; PMID 20610535]
- Transcription factors without a cited paper, each regulates transcription of AMOTL1: CTCF, E2F1, EGR1, FOS, PRDM14, STAT1, TAL1, TFAP2C [PAZAR, DoRothEA confidence D]; EOMES, ESRRA, ETV1, FOSL1, FOXA2, GATA6, HIF1A, HOXB13, KLF6, KMT2A, MAFG, MEIS1, MEIS2, NFE2L2, NR1H3, NR4A1, NR5A2, PGR, SIX2, SMAD4, SNAI2, SOX10, TP63, TP73, ZNF750 [ReMap, DoRothEA confidence D]; ERG [ARACNe-GTEx, ReMap, DoRothEA confidence C]; ESR1, FOXA1, GATA3, TP53 [PAZAR, ReMap, DoRothEA confidence B]; FOXP1, XBP1 [JASPAR, ReMap, DoRothEA confidence C]; GATA1 [HOCOMOCO, ReMap, DoRothEA confidence C]; MITF [ARACNe-GTEx, PAZAR, DoRothEA confidence D]
- Phosphorylation at Ser262 by NF2 [REACH, Sparser; PMID 26806348]